Organism: Arenibacter nanhaiticus. Proteins placed by automatic annotation (unreviewed entries).

Sub-pathway: D-alanine from L-alanine
Step 1 of 1: alanine racemase (EC 5.1.1.1). Genes: SAMN04487911_10462 (A0A1M6CVD0)
  L-alanine = D-alanine [RHEA:20249]

Pathway: D-alanine biosynthesis (amino-acid biosynthesis) in Arenibacter nanhaiticus.
